L-lysine biosynthesis via DAP pathway in Hazenella coriacea

Class: Amino-acid biosynthesis. Proteins placed by automatic annotation (unreviewed entries).

Sub-pathway: (S)-tetrahydrodipicolinate from L-aspartate
Step 1 of 4: aspartate kinase (EC 2.7.2.4). Genes: EDD58_11127 (A0A4R3L171)
  L-aspartate + ATP = 4-phospho-L-aspartate + ADP [RHEA:23776]
Step 2 of 4: aspartate-semialdehyde dehydrogenase (EC 1.2.1.11). Genes: asd (EDD58_11126, A0A4R3L059)
  L-aspartate 4-semialdehyde + phosphate + NADP(+) = 4-phospho-L-aspartate + NADPH + H(+) [RHEA:24284]
Step 3 of 4: 4-hydroxy-tetrahydrodipicolinate synthase (EC 4.3.3.7). Genes: dapA (EDD58_11128, A0A4R3L047)
  L-aspartate 4-semialdehyde + pyruvate = (2S,4S)-4-hydroxy-2,3,4,5-tetrahydrodipicolinate + H2O + H(+) [RHEA:34171]
Step 4 of 4: 4-hydroxy-tetrahydrodipicolinate reductase (EC 1.17.1.8). Genes: dapB (EDD58_10714, A0A4R3L391)
  (S)-2,3,4,5-tetrahydrodipicolinate + NADP(+) + H2O = (2S,4S)-4-hydroxy-2,3,4,5-tetrahydrodipicolinate + NADPH + H(+) [RHEA:35331]
  (S)-2,3,4,5-tetrahydrodipicolinate + NAD(+) + H2O = (2S,4S)-4-hydroxy-2,3,4,5-tetrahydrodipicolinate + NADH + H(+) [RHEA:35323]

Sub-pathway: LL-2,6-diaminopimelate from (S)-tetrahydrodipicolinate (acetylase route)
Step 1 of 3: tetrahydrodipicolinate N-acetyltransferase (EC 2.3.1.89). Genes: dapH (EDD58_101650, A0A4R3LAV9)
  (S)-2,3,4,5-tetrahydrodipicolinate + acetyl-CoA + H2O = L-2-acetamido-6-oxoheptanedioate + CoA [RHEA:13085]
Step 3 of 3: N-acetyldiaminopimelate deacetylase (EC 3.5.1.47). Genes: EDD58_101652 (A0A4R3LCK2)
  N-acetyl-(2S,6S)-2,6-diaminopimelate + H2O = (2S,6S)-2,6-diaminopimelate + acetate [RHEA:20405]

Sub-pathway: DL-2,6-diaminopimelate from LL-2,6-diaminopimelate
Step 1 of 1: diaminopimelate epimerase (EC 5.1.1.7). Genes: dapF (EDD58_1033, A0A4R3L5C6)
  (2S,6S)-2,6-diaminopimelate = meso-2,6-diaminopimelate [RHEA:15393]

Sub-pathway: L-lysine from DL-2,6-diaminopimelate
Step 1 of 1: diaminopimelate decarboxylase (EC 4.1.1.20). Genes: lysA (EDD58_107106, A0A4R3L3G0)
  meso-2,6-diaminopimelate + H(+) = L-lysine + CO2 [RHEA:15101]
